Pathway: Bacterial chemotaxis - Burkholderia plantarii ATCC 43733
KEGG pathway bpla02030
Organism: Burkholderia plantarii ATCC 43733 (Prokaryotes > Bacteria > Betaproteobacteria > Burkholderia)
Derived from the reference map by orthology, which does not show that the pathway is active here.
Class: Cellular Processes > Cell motility

Chemotaxis is the process by which cells sense chemical gradients in their environment and then move towards more favorable conditions. In chemotaxis, events at the receptors control autophosphorylation of the CheA histidine kinase, and the phosphohistidine is the substrate for the response regulator CheY, which catalyzes the transfer of the phosphoryl group to a conserved aspartate. The resulting CheY-P can interact with the switch mechanism in the motor. This interaction causes a change in behavior, such as in direction or speed of rotation of flagella.

[Interactions and regulation (reference wiring, genes placed by orthology)]
- bpln_1g01600 [cheA]/bpln_1g29330 [cheA] activates bpln_1g01590 [cheY]/bpln_1g01660 [cheY]/bpln_1g29290 [cheY], bpln_1g01650 [cheB]/bpln_1g12270 [cheB]/bpln_2g19510 [cheBR] and bpln_2g07530 [cheV]/bpln_2g27850 [cheV] by phosphorylation.
- bpln_1g01650 [cheB]/bpln_1g12270 [cheB]/bpln_2g19510 [cheBR] activates and inhibits bpln_1g01300 [mcp] group (bpln_1g01300 [mcp], bpln_1g15160 [mcp], bpln_1g17260 [mcp], bpln_1g20990 [mcp], bpln_1g22530 [mcp], bpln_1g22560 [mcp], bpln_1g26360 [mcp], bpln_1p1020 [mcp], bpln_2g07540 [mcp], bpln_2g10460 [mcp], bpln_2g13680 [mcp], bpln_2g14020 [mcp], bpln_2g15100 [mcp], bpln_2g15560 [mcp], bpln_2g15840 [mcp], bpln_2g17800 [mcp], bpln_2g18080 [mcp], bpln_2g18140 [mcp], bpln_2g19040 [mcp], bpln_2g19720 [mcp], bpln_2g21020 [mcp], bpln_2g25930 [mcp], bpln_2g27810 [mcp], bpln_2g27880 [mcp], bpln_1g01620 [tsr], bpln_1g19190 [tsr], bpln_2g01300 [tsr], bpln_2g07690 [tsr], bpln_2g11230 [tsr], bpln_2g23330 [tsr], bpln_2g24510 [tsr]) and bpln_1g22550 [aer]/bpln_2g04520 [aer]/bpln_2g19710 [aer] by demethylation.
- bpln_1g22550 [aer]/bpln_2g04520 [aer]/bpln_2g19710 [aer] activates the complex of bpln_1g01610 [cheW] + bpln_1g01600 [cheA]/bpln_1g29330 [cheA].
- bpln_1g01300 [mcp] group activates the complex of bpln_1g01610 [cheW] + bpln_1g01600 [cheA]/bpln_1g29330 [cheA].
- bpln_1g01590 [cheY]/bpln_1g01660 [cheY]/bpln_1g29290 [cheY] acts indirectly on the complex of bpln_1g00170 [fliN]/bpln_1g13380 [fliN] + bpln_1g00180 [fliM] + bpln_1g34340 [fliG].
- The complex of bpln_1g00170 [fliN]/bpln_1g13380 [fliN] + bpln_1g00180 [fliM] + bpln_1g34340 [fliG] acts indirectly on the complex of bpln_1g01570 [motA]/bpln_1g22850 [motA] + bpln_1g01580 [motB]/bpln_1g22860 [motB].
- bpln_1g01640 [cheD] activates bpln_1g01300 [mcp] group and bpln_1g22550 [aer]/bpln_2g04520 [aer]/bpln_2g19710 [aer].
- bpln_1g01630 [cheR]/bpln_1g12280 [cheR]/bpln_2g19510 [cheBR] activates and inhibits bpln_1g01300 [mcp] group and bpln_1g22550 [aer]/bpln_2g04520 [aer]/bpln_2g19710 [aer] by methylation.
- bpln_1g01670 [cheZ] inhibits bpln_1g01590 [cheY]/bpln_1g01660 [cheY]/bpln_1g29290 [cheY] by dephosphorylation.
- bpln_1g00170 [fliN]/bpln_1g13380 [fliN] inhibits bpln_1g01590 [cheY]/bpln_1g01660 [cheY]/bpln_1g29290 [cheY] by dephosphorylation.
- D-Ribose activates bpln_1g16840 [rbsB] group (bpln_1g16840 [rbsB], bpln_2g23410 [rbsB], bpln_2g25040 [rbsB], bpln_2g27100 [rbsB]).
- Dipeptide activates bpln_1g28100 [dppA]/bpln_1g33140 [dppA]/bpln_1g34160 [dppA].
- Serine activates bpln_1g01620 [tsr] group (bpln_1g01620 [tsr], bpln_1g19190 [tsr], bpln_2g01300 [tsr], bpln_2g07690 [tsr], bpln_2g11230 [tsr], bpln_2g23330 [tsr], bpln_2g24510 [tsr]).
- bpln_1g01620 [tsr] group activates the complex of bpln_1g01610 [cheW] + bpln_1g01600 [cheA]/bpln_1g29330 [cheA].

[Genes]
- bpln_1g01300: methyl-accepting chemotaxis protein I [K03406]
- bpln_1g15160: methyl-accepting chemotaxis sensory transducer [K03406]
- bpln_1g17260: Methyl-accepting chemotaxis protein [K03406]
- bpln_1g20990: Methyl-accepting chemotaxis sensory transducer [K03406]
- bpln_1g22530: Methyl-accepting chemotaxis sensory transducer [K03406]
- bpln_1g22560: Methyl-accepting chemotaxis sensory transducer [K03406]
- bpln_1g26360: methyl-accepting chemotaxis protein [K03406]
- bpln_1p1020: Methyl-accepting chemotaxis sensory transducer [K03406]
- bpln_2g07540: methyl-accepting chemotaxis sensory transducer [K03406]
- bpln_2g10460: methyl-accepting chemotaxis sensory transducer [K03406]
- bpln_2g13680: Methyl-accepting chemotaxis sensory transducer [K03406]
- bpln_2g14020: Methyl-accepting chemotaxis sensory transducer [K03406]
- bpln_2g15100: methyl-accepting chemotaxis sensory transducer [K03406]
- bpln_2g15560: methyl-accepting chemotaxis sensory transducer [K03406]
- bpln_2g15840: Methyl-accepting chemotaxis sensory transducer [K03406]
- bpln_2g17800: Methyl-accepting chemotaxis sensory transducer [K03406]
- bpln_2g18080: Methyl-accepting chemotaxis sensory transducer [K03406]
- bpln_2g18140: methyl-accepting chemotaxis sensory transducer [K03406]
- bpln_2g19040: methyl-accepting chemotaxis sensory transducer [K03406]
- bpln_2g19720: methyl-accepting chemotaxis sensory transducer [K03406]
- bpln_2g21020: methyl-accepting chemotaxis sensory transducer [K03406]
- bpln_2g25930: Multi-sensor Hybrid Histidine Kinase [K03406]
- bpln_2g27810: Methyl-accepting chemotaxis sensory transducer [K03406]
- bpln_2g27880: Cache sensor-containing methyl-accepting chemotaxis sensory transducer [K03406]
- bpln_1g01620: methyl-accepting chemotaxis sensory transducer [K05874]
- bpln_1g19190: methyl-accepting chemotaxis sensory transducer [K05874]
- bpln_2g01300: methyl-accepting chemotaxis sensory transducer [K05874]
- bpln_2g07690: Methyl-accepting chemotaxis sensory transducer [K05874]
- bpln_2g11230: Methyl-accepting chemotaxis sensory transducer [K05874]
- bpln_2g23330: Methyl-accepting chemotaxis sensory transducer [K05874]
- bpln_2g24510: Methyl-accepting chemotaxis sensory transducer [K05874]
- bpln_1g22550: Methyl-accepting chemotaxis sensory transducer, Pas/Pac sensor [K03776]
- bpln_2g04520: methyl-accepting chemotaxis sensory transducer [K03776]
- bpln_2g19710: methyl-accepting chemotaxis sensory transducer with Pas/Pac sensor [K03776]
- bpln_1g16840: Periplasmic binding protein/LacI transcriptional regulator [K10439]
- bpln_2g23410: Periplasmic binding protein/LacI transcriptional regulator [K10439]
- bpln_2g25040: sugar ABC transporter periplasmic component [K10439]
- bpln_2g27100: periplasmic binding protein/LacI transcriptional regulator [K10439]
- bpln_1g28100: periplasmic dipeptide transport protein [K12368]
- bpln_1g33140: Peptide ABC transporter periplasmic peptide-binding protein [K12368]
- bpln_1g34160: ABC oligopeptide transporter, periplasmic ligand binding protein [K12368]
- bpln_1g01600: chemotaxis protein CheA [K03407; EC 2.7.13.3]
- bpln_1g29330: Putative CheA signal transduction histidine kinase [K03407; EC 2.7.13.3]
- bpln_1g01610: chemotaxis protein CheW [K03408]
- bpln_1g01590: chemotaxis two-component response regulator CheY1 [K03413]
- bpln_1g01660: chemotaxis protein CheY [K03413]
- bpln_1g29290: Response regulator receiver protein [K03413]
- bpln_1g01670: chemotaxis regulator CheZ [K03414]
- bpln_1g01650: chemotaxis-specific methylesterase CheB [K03412; EC 3.1.1.61, 3.5.1.44]
- bpln_1g12270: CheB methylesterase [K03412; EC 3.1.1.61, 3.5.1.44]
- bpln_2g19510: signal transduction histidine kinase with CheB and CheR activity [K13924; EC 2.1.1.80, 3.1.1.61]
- bpln_2g07530: Response regulator receiver modulated CheW protein [K03415]
- bpln_2g27850: Response regulator receiver modulated CheW protein [K03415]
- bpln_1g01640: chemoreceptor glutamine deamidase CheD [K03411; EC 3.5.1.44]
- bpln_1g01630: chemotaxis protein CheR [K00575; EC 2.1.1.80]
- bpln_1g12280: MCP methyltransferase, CheR-type [K00575; EC 2.1.1.80]
- bpln_1g34340: Flagellar motor switch protein FliG [K02410]
- bpln_1g00180: Flagellar motor switch protein FliM [K02416]
- bpln_1g00170: Flagellar motor switch protein FliN [K02417]
- bpln_1g13380: flagellar motor switch phosphatase FliY [K02417]
- bpln_1g01570: flagellar motor protein MotA [K02556]
- bpln_1g22850: Flagellar motor component-like protein [K02556]
- bpln_1g01580: flagellar motor protein MotB [K02557]
- bpln_1g22860: OmpA/MotB [K02557]
